A KEGG organism pathway
Organism: Loxodonta africana (African savanna elephant) (Eukaryotes > Animals > Mammals > Proboscidea)
Projected from a reference pathway through KEGG orthologs, so not all of it need apply to this organism.

[Interactions and regulation (reference wiring, genes placed by orthology)]
* EP300/CREBBP binds HIF1A/EPAS1.
* HIF1A/EPAS1 induces expression of SLC2A1, VEGFA, TGFB1/TGFB2/TGFB3, PDGFB and TGFA.
* EGLN1/EGLN3/EGLN2 activates HIF1A/EPAS1.
* ARNT/ARNT2 binds HIF1A/EPAS1.
* HGF activates MET.
* MET activates GAB1 by phosphorylation.
* MET activates GRB2.
* GRB2 activates SOS2/SOS1.
* GAB1 activates PIK3CA group (PIK3CA, PIK3CB, PIK3CD, PIK3R1, PIK3R2, PIK3R3), CRK/CRKL, PTPN11 and GRB2.
* PTPN11 acts indirectly on MAPK3/MAPK1.
* MAPK3/MAPK1 activates ETS1 and JUN by phosphorylation.
* CRK/CRKL activates RAPGEF1.
* RAPGEF1 activates RAP1A/RAP1B.
* PIK3CA group acts indirectly on AKT3/AKT1/AKT2.
* AKT3/AKT1/AKT2 inhibits BAD.
* BRAF/RAF1/ARAF activates MAP2K1/MAP2K2 by phosphorylation.
* MAP2K1/MAP2K2 activates MAPK3/MAPK1 by phosphorylation.
* RAC1 activates PAK2 group (PAK2, PAK3, PAK4, PAK5, PAK6, 100668003 [PAK1]).
* CDC42 activates PAK2 group.
* Fumarate inhibits EGLN1/EGLN3/EGLN2.

[Genes]
* PIK3CA (100657948): phosphatidylinositol 4,5-bisphosphate 3-kinase catalytic subunit alpha isoform [K00922; EC 2.7.1.153]
* PIK3CB (100658340): phosphatidylinositol 4,5-bisphosphate 3-kinase catalytic subunit beta isoform isoform X1 [K00922; EC 2.7.1.153]
* PIK3CD (100666266): phosphatidylinositol 4,5-bisphosphate 3-kinase catalytic subunit delta isoform [K00922; EC 2.7.1.153]
* FH (100667785): fumarate hydratase, mitochondrial isoform X1 [K01679; EC 4.2.1.2]
* BAD (100668387): bcl2-associated agonist of cell death [K02158]
* PIK3R1 (100653731): phosphatidylinositol 3-kinase regulatory subunit alpha isoform X1 [K02649]
* PIK3R2 (100665045): phosphatidylinositol 3-kinase regulatory subunit beta [K02649]
* PIK3R3 (100675496): phosphatidylinositol 3-kinase regulatory subunit gamma [K02649]
* ETS1 (100656331): protein C-ets-1 [K02678]
* SOS2 (100656200): son of sevenless homolog 2 isoform X1 [K03099]
* SOS1 (100657379): LOW QUALITY PROTEIN: son of sevenless homolog 1 [K03099]
* RBX1 (100657479): E3 ubiquitin-protein ligase RBX1 [K03868; EC 2.3.2.32]
* CUL2 (100662056): cullin-2 isoform X1 [K03870]
* VHL (111750613): LOW QUALITY PROTEIN: von Hippel-Lindau disease tumor suppressor [K03871]
* ELOC (100655998): elongin-C [K03872]
* ELOB (100658327): elongin-B isoform X2 [K03873]
* RAP1A (100676220): ras-related protein Rap-1A [K04353]
* GRB2 (100655474): growth factor receptor-bound protein 2 [K04364]
* BRAF (100664119): serine/threonine-protein kinase B-raf [K04365; EC 2.7.11.1]
* RAF1 (100655727): RAF proto-oncogene serine/threonine-protein kinase isoform X1 [K04366; EC 2.7.11.1]
* MAP2K1 (100667623): dual specificity mitogen-activated protein kinase kinase 1 [K04368; EC 2.7.12.2]
* MAP2K2 (100657587): dual specificity mitogen-activated protein kinase kinase 2 [K04369; EC 2.7.12.2]
* MAPK3 (100658240): mitogen-activated protein kinase 3 [K04371; EC 2.7.11.24]
* MAPK1 (100665157): mitogen-activated protein kinase 1 [K04371; EC 2.7.11.24]
* RAC1 (100664204): ras-related C3 botulinum toxin substrate 1 [K04392]
* CDC42 (100664103): cell division control protein 42 homolog [K04393]
* 100668003: LOW QUALITY PROTEIN: serine/threonine-protein kinase PAK 1-like [K04409; EC 2.7.11.1]
* PAK2 (100664379): serine/threonine-protein kinase PAK 2 [K04410; EC 2.7.11.1]
* CRK (100659273): adapter molecule crk isoform X1 [K04438]
* CRKL (100662046): crk-like protein [K04438]
* JUN (100670432): transcription factor AP-1 [K04448]
* AKT3 (100657536): RAC-gamma serine/threonine-protein kinase isoform X2 [K04456; EC 2.7.11.1]
* AKT1 (100660187): RAC-alpha serine/threonine-protein kinase [K04456; EC 2.7.11.1]
* AKT2 (100663184): RAC-beta serine/threonine-protein kinase isoform X1 [K04456; EC 2.7.11.1]
* EP300 (100661096): LOW QUALITY PROTEIN: histone acetyltransferase p300 [K04498; EC 2.3.1.48]
* CREBBP (100663731): LOW QUALITY PROTEIN: CREB-binding protein [K04498; EC 2.3.1.48]
* MET (100656285): hepatocyte growth factor receptor isoform X1 [K05099; EC 2.7.10.1]
* VEGFA (100661392): vascular endothelial growth factor A [K05448]
* HGF (100665493): hepatocyte growth factor [K05460]
* PAK3 (100668837): serine/threonine-protein kinase PAK 3 [K05733; EC 2.7.11.1]
* PAK4 (100661100): serine/threonine-protein kinase PAK 4 isoform X1 [K05734; EC 2.7.11.1]
* PAK6 (100660904): serine/threonine-protein kinase PAK 6 isoform X1 [K05735; EC 2.7.11.1]
* PAK5 (100666744): serine/threonine-protein kinase PAK 5 [K05736; EC 2.7.11.1]
* RAPGEF1 (100668712): rap guanine nucleotide exchange factor 1 isoform X1 [K06277]
* CDKN1A (100671706): cyclin-dependent kinase inhibitor 1 [K06625]
* PTPN11 (100674758): tyrosine-protein phosphatase non-receptor type 11 isoform X1 [K07293; EC 3.1.3.48]
* SLC2A1 (100677089): solute carrier family 2, facilitated glucose transporter member 1 [K07299]
* KRAS (100661512): GTPase KRas isoform X2 [K07827]
* NRAS (100659051): GTPase NRas [K07828]
* RAP1B (100665185): ras-related protein Rap-1b [K07836]
* HIF1A (100659617): hypoxia-inducible factor 1-alpha [K08268]
* TGFA (100665332): protransforming growth factor alpha [K08774]
* ARAF (100671404): serine/threonine-protein kinase A-Raf isoform X3 [K08845; EC 2.7.11.1]
* EPAS1 (100655103): endothelial PAS domain-containing protein 1 isoform X1 [K09095]
* ARNT (100673667): aryl hydrocarbon receptor nuclear translocator isoform X6 [K09097]
* TFE3 (100676073): transcription factor E3 [K09105]
* EGLN1 (100672145): hypoxia-inducible factor prolyl hydroxylase [K09592; EC 1.14.11.29]
* EGLN3 (100674039): hypoxia-inducible factor prolyl hydroxylase [K09592; EC 1.14.11.29]
* EGLN2 (100675805): hypoxia-inducible factor prolyl hydroxylase [K09592; EC 1.14.11.29]
* GAB1 (100669213): GRB2-associated-binding protein 1 isoform X2 [K09593]
* FLCN (100666966): folliculin [K09594]
* PRCC (100672452): proline-rich protein PRCC [K13105]
* TGFB1 (100667634): transforming growth factor beta-1 [K13375]
* TGFB2 (100656534): transforming growth factor beta-2 isoform X2 [K13376]
* TGFB3 (100653832): transforming growth factor beta-3 isoform X1 [K13377]
* ARNT2 (100677652): aryl hydrocarbon receptor nuclear translocator 2 [K15589]
* PDGFB (100663544): platelet-derived growth factor subunit B isoform X2 [K17386]

Name of this pathway: Renal cell carcinoma - Loxodonta africana (African savanna elephant)
KEGG pathway lav05211
Class: Human Diseases > Cancer: specific types
